Pathway: Teichoic acid biosynthesis - Thermanaerovibrio acidaminovorans
KEGG pathway tai00552
Organism: Thermanaerovibrio acidaminovorans (Prokaryotes > Bacteria > Synergistota > Thermanaerovibrio)
Genes are placed on KEGG's reference pathway by orthology. The organism may not use every step.
Class: Metabolism > Glycan biosynthesis and metabolism

## Reactions
di-trans,poly-cis-Undecaprenyl diphosphate => di-trans,poly-cis-Undecaprenyl phosphate. di-trans,poly-cis-Undecaprenyl diphosphate + H2O <=> di-trans,poly-cis-Undecaprenyl phosphate + Orthophosphate (R05627, EC 3.6.1.27). Catalysed by undecaprenyl-diphosphatase: Taci_0480.
UDP-N-acetyl-D-glucosamine + di-trans,poly-cis-Undecaprenyl phosphate => N-Acetyl-alpha-D-glucosaminyl-diphospho-ditrans,octacis-undecaprenol. UDP-N-acetyl-D-glucosamine + di-trans,poly-cis-Undecaprenyl phosphate <=> N-Acetyl-alpha-D-glucosaminyl-diphospho-ditrans,octacis-undecaprenol + UMP (R12859, EC 2.7.8.33). Catalysed by UDP-GlcNAc:undecaprenyl-phosphate/decaprenyl-phosphate GlcNAc-1-phosphate transferase: Taci_0941.
UDP-D-glucose + 1,2-Diacyl-sn-glycerol => beta-Glc-DAG. UDP-D-glucose + 1,2-Diacyl-sn-glycerol <=> UDP + beta-Glc-DAG (R12898, EC 2.4.1.315). Catalysed by processive 1,2-diacylglycerol beta-glucosyltransferase: Taci_1764.
UDP-D-glucose + beta-Glc-DAG => Glc2-DAG. UDP-D-glucose + beta-Glc-DAG <=> UDP + Glc2-DAG (R12899, EC 2.4.1.315). Catalysed by processive 1,2-diacylglycerol beta-glucosyltransferase: Taci_1764.
Phosphatidylglycerol + Glc2-DAG => GroP-Glc2DAG. Phosphatidylglycerol + Glc2-DAG <=> 1,2-Diacyl-sn-glycerol + GroP-Glc2DAG (R12900, EC 2.7.8.20). Catalysed by lipoteichoic acid synthase: Taci_0366, Taci_0369.
Phosphatidylglycerol + GroP-Glc2DAG => Polyglycerolphosphate lipoteichoic acid. n Phosphatidylglycerol + GroP-Glc2DAG <=> n 1,2-Diacyl-sn-glycerol + Polyglycerolphosphate lipoteichoic acid (R12901). Catalysed by lipoteichoic acid synthase: Taci_0366, Taci_0369.
Phosphatidylglycerol + GroP-Gal-Glc-DAG => Polyglycerolphosphate lipoteichoic acid. n Phosphatidylglycerol + GroP-Gal-Glc-DAG <=> n 1,2-Diacyl-sn-glycerol + Polyglycerolphosphate lipoteichoic acid (R12813). Catalysed by lipoteichoic acid synthase: Taci_0366, Taci_0369.

## Other genes on the map
Taci_0893: cell envelope-related transcriptional attenuator [K01005; EC 2.7.8.-]
